Organism: Mobiluncus porci. Proteins placed by automatic annotation (unreviewed entries).

Sub-pathway: dUMP from dCTP
Step 1 of 1: dCTP deaminase (dUMP-forming) (EC 3.5.4.30). Genes: dcd (FYJ63_08540, A0A7K0K5G1)
  dCTP + 2 H2O = dUMP + NH4(+) + diphosphate [RHEA:19205]

Pathway: dUMP biosynthesis (pyrimidine metabolism) in Mobiluncus porci.
